Pathway: Non-homologous end-joining - Fervidibacillus halotolerans
KEGG pathway fhl03450
Organism: Fervidibacillus halotolerans (Prokaryotes > Bacteria > Bacilli > Fervidibacillus)
Derived from the reference map by orthology, which does not show that the pathway is active here.
Only part of this genome's gene assignments is listed here.
Class: Genetic Information Processing > Replication and repair

## Genes
- ligD (OE105_04015): bifunctional non-homologous end joining protein LigD [K01971; EC 6.5.1.1]
